One subsystem of EMBL GEMs Streptomyces lydicus 103, a genome-scale metabolic model of Streptomyces lydicus 103: 8 reactions and 7 genes.
The model file names no subsystems; reactions are grouped by the subsystem or pathway that their identifiers have in BiGG, VMH, KEGG or MetaCyc, so a group may be only a fragment of its pathway.

reaction | equation | compartment | EC | gene rule | PMID
Benzoylsuccinyl-CoA thiolase | Coenzyme A + 4 H+ + O-Succinylbenzoyl-CoA <-> Succinyl-CoA + Benzoyl-CoA | cytosol | - | - | -
Succinyl:benzoate CoA transferase | 4 H+ + Succinyl-CoA + Benzoate <-> Succinate + Benzoyl-CoA | cytosol | - | - | -
Benzyl alcohol dehydrogenase | Nicotinamide adenine dinucleotide + Benzyl alcohol <-> H+ + Nicotinamide adenine dinucleotide - reduced + Benzaldehyde | cytosol | 1.1.1.90 | WP_069567118.1 | -
Benzaldehyde dehydrogenase | H2O + Nicotinamide adenine dinucleotide + Benzaldehyde -> 2 H+ + Nicotinamide adenine dinucleotide - reduced + Benzoate | cytosol | 1.2.1.29 | WP_069571373.1 or WP_069571635.1 | -
Benzoate CoA ligase | ATP + Coenzyme A + 4 H+ + Benzoate -> AMP + Diphosphate + Benzoyl-CoA | cytosol | 6.2.1.25 | WP_069571406.1 | -
VNDH 2 | H2O + Nicotinamide adenine dinucleotide + 4-Hydroxybenzaldehyde -> 4-Hydroxybenzoate + 2 H+ + Nicotinamide adenine dinucleotide - reduced | cytosol | 1.2.1.64 | WP_069571635.1 | -
4-hydroxybenzoate--coenzyme A ligase | 4-Hydroxybenzoate + ATP + Coenzyme A -> AMP + Diphosphate + 4 hydroxybenoyl CoA | cytosol | 6.2.1.27 | WP_069571406.1 | -
4-hydroxybenzoylCoA reducatse | 6 H+ + 4 hydroxybenoyl CoA + Ferredoxin (reduced form 4:2) -> H2O + Benzoyl-CoA + Ferredoxin (oxidized form 4:2) | cytosol | - | WP_069569064.1 and WP_069570705.1 and WP_069571252.1 | -

Subsystem: Aromatic Compound degradation